EMBL GEMs Microlunatus phosphovorus NM 1: Murein Recycling
Organism: Microlunatus phosphovorus NM 1
20 reactions and 11 genes.
The model file names no subsystems; reactions are grouped by the subsystem or pathway that their identifiers have in BiGG, VMH, KEGG or MetaCyc, so a group may be only a fragment of its pathway.

- H2O + Two disacharide linked murein units, tetrapeptide corsslinked tetrapeptide (A2pm->D-ala) (middle of chain) => Two linked disacharide tetrapeptide murein units (uncrosslinked, middle of chain) in the periplasm. Murein D,D-endopeptidase (murein4px4p) (periplasm), encoded by WP_013865690.1 or WP_049804615.1.
- Two linked disacharide tetrapeptide murein units (uncrosslinked, middle of chain) => 2 N-Acetyl-D-glucosamine(anhydrous)N-Acetylmuramyl-tetrapeptide in the periplasm. Murein lytic transglycosylase (murein4p4p) (periplasm), no gene assigned.
- N-Acetyl-D-glucosamine(anhydrous)N-Acetylmuramyl-tetrapeptide [periplasm] + H+ [periplasm] => N-Acetyl-D-glucosamine(anhydrous)N-Acetylmuramyl-tetrapeptide [cytosol] + H+ [cytosol]. GlcNAc-anhMurNAc tetrapeptide transport in via proton symport (periplasm), no gene assigned.
- N-Acetyl-D-glucosamine(anhydrous)N-Acetylmuramyl-tetrapeptide + H2O => L-alanine-D-glutamate-meso-2,6-diaminoheptanedioate-D-alanine + N-Acetyl-D-glucosamine(anhydrous)N-Acetylmuramic acid in the cytosol. N-Acetyl-D-glucosamine(anhydrous)N-Acetylmuramyl-tetrapeptide amidase, encoded by WP_083843651.1.
- L-alanine-D-glutamate-meso-2,6-diaminoheptanedioate-D-alanine + H2O => L-alanine-D-glutamate-meso-2,6-diaminoheptanedioate + D-Alanine in the cytosol. Tetrapeptide L,D-carboxypeptidase, encoded by WP_049804641.1.
- L-alanine-D-glutamate-meso-2,6-diaminoheptanedioate + ATP + UDP-N-acetylmuramate => ADP + H+ + Phosphate + UDP-N-acetylmuramoyl-L-alanyl-D-gamma-glutamyl-meso-2,6-diaminopimelate in the cytosol. UDP-N-acetylmuramate:L-alanyl-gamma-D-glutamyl-meso-diaminopimelate ligase, no gene assigned.
- N-Acetyl-D-glucosamine(anhydrous)N-Acetylmuramic acid + H2O => N-Acetyl-D-glucosamine + 1,6-anhydrous-N-Acetylmuramate in the cytosol. N-Acetyl-D-glucosamine(anhydrous)N-Acetylmuramyl beta -1,4-N-acetylglucosaminidase, encoded by WP_013861780.1 or WP_083844056.1.
- N-Acetyl-D-glucosamine + ATP => N-Acetyl-D-glucosamine 6-phosphate + ADP + H+ in the cytosol. N-acetylglucosamine kinase (EC 2.7.1.59), no gene assigned.
- 1,6-anhydrous-N-Acetylmuramate + ATP + H2O => N-acetylmuramate 6-phosphate + ADP + H+ in the cytosol. 1,6-anhydrous-N-Acetylmuramate kinase, no gene assigned.
- N-Acetyl-D-glucosamine(anhydrous)N-Acetylmuramyl-tetrapeptide + H2O => D-Alanine + N-Acetyl-D-glucosamine(anhydrous)N-Acetylmuramyl-tripeptide in the cytosol. N-Acetyl-D-glucosamine(anhydrous)N-Acetylmuramyl-tetrapeptide L,D-carboxypeptidase, encoded by WP_049804641.1.
- N-Acetyl-D-glucosamine(anhydrous)N-Acetylmuramyl-tripeptide + H2O => L-alanine-D-glutamate-meso-2,6-diaminoheptanedioate + N-Acetyl-D-glucosamine(anhydrous)N-Acetylmuramic acid in the cytosol. N-Acetyl-D-glucosamine(anhydrous)N-Acetylmuramyl-tripeptide amidase, encoded by WP_083843651.1.
- N-Acetyl-D-glucosamine(anhydrous)N-Acetylmuramyl-tripeptide + H2O => N-Acetyl-D-glucosamine + 1,6-anhydrous-N-Acetylmuramyl-tripeptide in the cytosol. N-Acetyl-D-glucosamine(anhydrous)N-Acetylmuramyl-tripeptide beta -1,4-N-acetylglucosaminidase, encoded by WP_013861780.1 or WP_083844056.1.
- 1,6-anhydrous-N-Acetylmuramyl-tripeptide + H2O => L-alanine-D-glutamate-meso-2,6-diaminoheptanedioate + 1,6-anhydrous-N-Acetylmuramate in the cytosol. Anhydrous-N-Acetylmuramyl-tripeptide amidase, encoded by WP_083843651.1.
- N-Acetyl-D-glucosamine(anhydrous)N-Acetylmuramyl-tetrapeptide + H2O => N-Acetyl-D-glucosamine + 1,6-anhydrous-N-Acetylmuramyl-tetrapeptide in the cytosol. N-Acetyl-D-glucosamine(anhydrous)N-Acetylmuramyl-tetrapeptide beta -1,4-N-acetylglucosaminidase, encoded by WP_013861780.1 or WP_083844056.1.
- 1,6-anhydrous-N-Acetylmuramyl-tetrapeptide + H2O => L-alanine-D-glutamate-meso-2,6-diaminoheptanedioate-D-alanine + 1,6-anhydrous-N-Acetylmuramate in the cytosol. Anhydrous-N-Acetylmuramyl-tetrapeptide amidase, encoded by WP_083843651.1.
- 1,6-anhydrous-N-Acetylmuramyl-tetrapeptide + H2O => D-Alanine + 1,6-anhydrous-N-Acetylmuramyl-tripeptide in the cytosol. Anhydrous-N-Acetylmuramyl-tetrapeptide L,D-carboxypeptidase, encoded by WP_049804641.1.
- H2O + Two disacharide linked murein units, pentapeptide crosslinked tetrapeptide (A2pm->D-ala) (middle of chain) => Two linked disacharide pentapeptide and tetrapeptide murein units (uncrosslinked, middle of chain) in the periplasm. Murein D,D-endopeptidase (murein5px4p) (periplasm), encoded by WP_013865690.1 or WP_049804615.1.
- H2O + Two disacharide linked murein units, pentapeptide corsslinked tripeptide (A2pm->A2pm) (middle of chain) => Two linked disacharide pentapeptide and tripeptide murein units (uncrosslinked, middle of chain) in the periplasm. Murein L,D-endopeptidase (murein5px3p) (periplasm), encoded by WP_013861214.1 or WP_013862485.1 or WP_013864022.1 or WP_013864623.1 or WP_083843716.1.
- Two linked disacharide tetrapeptide and tripeptide murein units (uncrosslinked, middle of chain) => N-Acetyl-D-glucosamine(anhydrous)N-Acetylmuramyl-tripeptide + N-Acetyl-D-glucosamine(anhydrous)N-Acetylmuramyl-tetrapeptide in the periplasm. Murein lytic transglycosylase (murein4p3p) (periplasm), no gene assigned.
- N-Acetyl-D-glucosamine(anhydrous)N-Acetylmuramyl-tripeptide [periplasm] + H+ [periplasm] => N-Acetyl-D-glucosamine(anhydrous)N-Acetylmuramyl-tripeptide [cytosol] + H+ [cytosol]. GlcNAc-anhMurNAc tripeptide transport in via proton symport (periplasm), no gene assigned.